Lysine degradation I

Organism: Digitaria exilis
Source: Plant Reactome R-DEX-1119446; GO: L-lysine catabolic process (GO:0019477)

Inferred computationally, by protein orthology, from the curated rice pathway; names of forms and residue numbers follow that pathway's proteins.

Parent pathway: Amino acid catabolism

Steps:

Step 1: Lysine decarboxylase
L-Lys -> CO2 + cadaverine
Takes place in: cytosol
Enzyme or catalyst: Homologues of adenosinemethionine decarboxylase (LOC_Os04g42090), lysine decarboxylase activity (EC 4.1.1.18)
Where:
  L-Lys = L-lysinium(1+)
  Homologues of adenosinemethionine decarboxylase (LOC_Os04g42090) = any of Dexi7B01G0012150, Dexi7A01G0011350

Genes (2): Dexi7A01G0011350, Dexi7B01G0012150